# Streptomyces sp. S4.7

Carbohydrate-active enzymes of this genome, by CAZy family (locus or protein name [GenBank protein]).
Taxonomy ID: 2705439
Lineage: cellular organisms; Bacteria; Bacillati; Actinomycetota; Actinomycetes; Kitasatosporales; Streptomycetaceae; Streptomyces; unclassified Streptomyces
Glycoside Hydrolases (GH) in 140 proteins; GlycosylTransferases (GT) in 61 proteins; Polysaccharide Lyases (PL) in 9 proteins; Carbohydrate Esterases (CE) in 14 proteins; Auxiliary Activitys (AA) in 7 proteins; Carbohydrate-Binding Modules (CBM) in 54 proteins

GH1 (5): SSPS47_24965 (Bgla4) [QHY98368.1]; SSPS47_10985 [QHY95643.1]; SSPS47_30365 [QHY99413.1]; SSPS47_31380 (Bgla5) [QHY99604.1]; SSPS47_34330 [QHZ00178.1]
GH2 (5): SSPS47_27280 (CsxA) [QHY98812.1]; SSPS47_03570 (Lacz2) [QHY94209.1]; SSPS47_02960 (Lacz1) [QHY94087.1]; SSPS47_34590 (Uida2) [QHZ00230.1]; SSPS47_31465 (Uida1) [QHY99621.1]
GH2+CBM42 (1): SSPS47_32680 (EbgA) [QHY99854.1]
GH3 (10): SSPS47_23340 (Ybbd4) [QHY98050.1]; SSPS47_13495 (Ybbd2) [QHY96131.1]; SSPS47_03075 (Ybbd1) [QHY94110.1]; SSPS47_19425 (Ybbd3) [QHY97282.1]; SSPS47_09380 (Bglb1) [QHY95335.1]; SSPS47_31325 (Bglx2) [QHY99593.1]; SSPS47_31410 (Bglb2) [QHY99610.1]; SSPS47_34410 (Bglx3) [QHZ00194.1]; SSPS47_34975 (Ybbd5) [QHZ00307.1]; SSPS47_31025 (Bglx1) [QHY99543.1]
GH4 (2): SSPS47_10480 (Lich1) [QHY95544.1]; SSPS47_28620 (Lich2) [QHY99070.1]
GH5 (1): SSPS47_07820 (CelE) [QHY95026.1]
GH6 (4): SSPS47_02120 (Cbha1) [QHY93922.1]; SSPS47_11155 (Cena1) [QHY95675.1]; SSPS47_24105 (Cena2) [QHY98202.1]; SSPS47_33860 (Cela1) [QHZ00086.1]
GH13 (8): SSPS47_26325 (Mall3) [QHY98630.1]; SSPS47_08630 (Mall2) [QHY95187.1]; SSPS47_01590 (Mall1) [QHY93817.1]; SSPS47_24280 (TreS) [QHY98237.1]; SSPS47_24285 (Glge1) [QHY98238.1]; SSPS47_28305 (TreY) [QHY99011.1]; SSPS47_34235 (Mall5) [QHZ00159.1]; SSPS47_32710 (Mall4) [QHY99860.1]
GH13+CBM20 (1): SSPS47_08620 (AmL) [QHY95185.1]
GH13+CBM41+CBM41+CBM48+GH13 (1): SSPS47_08615 (AmY) [QHY95184.1]
GH15 (2): SSPS47_06325 [QHY94741.1]; SSPS47_06630 [QHY94798.1]
GH16 (6): SSPS47_13950 (fragment) [QHY96217.1]; SSPS47_02795 [QHY94054.1]; SSPS47_01680 (Bgla1) [QHY93835.1]; SSPS47_02000 (Bgla2) [QHY93899.1]; SSPS47_03530 (DagA) [QHY94201.1]; SSPS47_24215 (GlcA) [QHY98224.1]
GH16+CBM13 (1): SSPS47_12385 (Bgla3) [QHY95916.1]
GH18 (5): SSPS47_04370 (Chic1) [QHY94360.1]; SSPS47_22315 (ChiD) [QHY97848.1]; SSPS47_01675 (Chia1) (fragment) [QHY93834.1]; SSPS47_31920 [QHY99708.1]; SSPS47_31945 (ChtA) [QHY99713.1]
GH19 (2): SSPS47_01305 [QHY93760.1]; SSPS47_34200 [QHZ00152.1]
GH20 (4): SSPS47_21685 [QHY97722.1]; SSPS47_10930 [QHY95633.1]; SSPS47_06120 [QHY94700.1]; SSPS47_11735 [QHY95789.1]
GH23 (1): SSPS47_15365 (Ykfc1) [QHY96497.1]
GH25 (2): SSPS47_20405 (Lyc4) [QHY97471.1]; SSPS47_29020 (AcM) [QHY99150.1]
GH26 (2): SSPS47_27290 (GmuG) [QHY98814.1]; SSPS47_12325 (CelH) (fragment) [QHY95904.1]
GH29 (1): SSPS47_33275 [QHY99972.1]
GH30+CBM13 (1): SSPS47_34360 (XynC) [QHZ00184.1]
GH31 (1): SSPS47_04210 (YicI) [QHY94328.1]
GH35 (2): SSPS47_24675 (Bga2) [QHY98314.1]; SSPS47_07505 (Bga1) [QHY94963.1]
GH36 (2): SSPS47_01630 (Rafa1) [QHY93825.1]; SSPS47_32715 (Rafa2) [QHY99861.1]
GH38 (2): SSPS47_00170 (MngB) [QHY93544.1]; SSPS47_28810 [QHY99108.1]
GH39 (1): SSPS47_22650 (XynB) [QHY97915.1]
GH42 (1): SSPS47_34875 [QHZ00287.1]
GH43 (1): SSPS47_31925 [QHY99709.1]
GH43+CBMnc (1): SSPS47_16525 (Xynd2) [QHY96712.1]
GH46 (2): SSPS47_30285 (Csn2) [QHY99398.1]; SSPS47_28975 (Csn1) [QHY99141.1]
GH50 (1): SSPS47_03610 [QHY94217.1]
GH55 (1): SSPS47_02295 [QHY93957.1]
GH63 (1): SSPS47_01520 [QHY93803.1]
GH64 (2): SSPS47_25630 [QHY98495.1]; SSPS47_24985 [QHY98372.1]
GH65 (2): SSPS47_08465 [QHY95154.1]; SSPS47_32580 (TreP) [QHY99834.1]
GH75 (1): SSPS47_02310 [QHY93960.1]
GH76 (1): SSPS47_00205 [QHY93551.1]
GH77 (1): SSPS47_10435 (MalQ) [QHY95535.1]
GH81 (1): SSPS47_30385 [QHY99417.1]
GH84+CBM32 (1): SSPS47_10445 [QHY95537.1]
GH87 (2): SSPS47_26895 [QHY98739.1]; SSPS47_26330 [QHY98631.1]
GH87+CBM32 (1): SSPS47_30885 [QHY99516.1]
GH89 (1): SSPS47_08590 [QHY95179.1]
GH95 (1): SSPS47_01745 [QHY93848.1]
GH97 (1): SSPS47_23730 (fragment) [QHY98128.1]
GH97+CBM51 (1): SSPS47_23735 (fragment) [QHY98129.1]
GH109 (1): SSPS47_03000 [QHY94095.1]
GH114 (1): SSPS47_08355 [QHY95133.1]
GH117 (1): SSPS47_03580 [QHY94211.1]
GH128 (1): SSPS47_32655 [QHY99849.1]
GH130 (1): SSPS47_34230 [QHZ00158.1]
GH136 (1): SSPS47_31040 (fragment) [QHY99546.1]
GH154 (1): SSPS47_33200 [QHY99957.1]
GH158+CBM32 (1): SSPS47_31345 [QHY99597.1]
GH171 (1): SSPS47_34970 [QHZ00306.1]
GH176 (1): SSPS47_01515 [QHY93802.1]
GH178 (1): SSPS47_09000 [QHY95260.1]
GH184 (2): SSPS47_27890 (Ykfc2) [QHY98930.1]; SSPS47_22825 [QHY97950.1]
GH193 (1): SSPS47_22645 [QHY97914.1]
GHnc (6): SSPS47_06495 [QHY94771.1]; SSPS47_23015 [QHY97988.1]; SSPS47_13245 [QHY96083.1]; SSPS47_22485 [QHY97882.1]; SSPS47_07395 [QHY94944.1]; SSPS47_32660 [QHY99850.1]
GHnc+CBM50 (3): SSPS47_12540 (Rpfa1) [QHY95946.1]; SSPS47_12545 (Rpfa2) [QHY95947.1]; SSPS47_31415 (RpF) [QHY99611.1]
GT1 (3): SSPS47_06995 (Oled1) [QHY94868.1]; SSPS47_28350 (Oled2) [QHY99020.1]; SSPS47_32870 (RebG) [QHY99892.1]
GT2 (17): SSPS47_02410 [QHY93980.1]; SSPS47_10055 (Epsh2) [QHY95462.1]; SSPS47_11915 (Tagf1) [QHY95825.1]; SSPS47_21795 (EpsJ) [QHY97744.1]; SSPS47_18860 (Pgac2) [QHY97171.1]; SSPS47_22190 [QHY97823.1]; SSPS47_06060 [QHY94688.1]; SSPS47_11930 (Tagf3) [QHY95828.1]; SSPS47_17980 (Epsh3) [QHY96996.1]; SSPS47_11145 (BcsA) [QHY95673.1]; SSPS47_24095 (AcsaB) [QHY98200.1]; SSPS47_16275 [QHY96665.1]; SSPS47_12200 [QHY95879.1]; SSPS47_12345 [QHY95908.1]; SSPS47_28130 [QHY98976.1]; SSPS47_04345 [QHY94355.1]; SSPS47_22200 [QHY97825.1]
GT2+CE4 (1): SSPS47_11840 (Pgac1) [QHY95810.1]
GT4 (17): SSPS47_04280 (PimC) [QHY94342.1]; SSPS47_10020 (Tage2) [QHY95455.1]; SSPS47_06335 (KanE) [QHY94743.1]; SSPS47_08125 (PimB) [QHY95087.1]; SSPS47_09010 (Msha1) [QHY95262.1]; SSPS47_14925 (Msha4) [QHY96409.1]; SSPS47_04285 (MgtA) [QHY94343.1]; SSPS47_13260 (Msha3) [QHY96086.1]; SSPS47_11920 (Tage3) [QHY95826.1]; SSPS47_05065 (PimA) [QHY94497.1]; SSPS47_11945 (Msha2) [QHY95831.1]; SSPS47_23000 (CotsA) [QHY97985.1]; SSPS47_06205 (Tage1) [QHY94717.1]; SSPS47_13285 (TuaC) [QHY96091.1]; SSPS47_10060 [QHY95463.1]; SSPS47_31430 (GlgA) [QHY99614.1]; SSPS47_32545 (Tage4) [QHY99827.1]
GT8 (1): SSPS47_21780 [QHY97741.1]
GT20 (1): SSPS47_14710 (OtsA) [QHY96367.1]
GT28 (1): SSPS47_07885 (MurG) [QHY95039.1]
GT35 (1): SSPS47_24320 (MalP) [QHY98245.1]
GT39 (1): SSPS47_12965 (PmT) [QHY96027.1]
GT51 (4): SSPS47_19050 (PbpG) [QHY97208.1]; SSPS47_11345 (Pona1) [QHY95713.1]; SSPS47_22515 (Pona3) [QHY97888.1]; SSPS47_16920 (Pona2) [QHY96791.1]
GT81 (1): SSPS47_14700 (GpgS) [QHY96365.1]
GT87 (2): SSPS47_14585 [QHY96342.1]; SSPS47_09935 (PimE) [QHY95439.1]
GT87+GT87 (1): SSPS47_09050 [QHY95270.1]
GT119 (4): SSPS47_07890 (Ftsw1) [QHY95040.1]; SSPS47_10100 (Ftsw2) [QHY95470.1]; SSPS47_17165 (Ftsw3) [QHY96838.1]; SSPS47_23700 (Ftsw4) [QHY98122.1]
GT121 (1): SSPS47_13275 [QHY96089.1]
GTnc (5): SSPS47_06065 (Epsh1) [QHY94689.1]; SSPS47_20205 [QHY97433.1]; SSPS47_12140 [QHY95867.1]; SSPS47_11925 (Tagf2) [QHY95827.1]; SSPS47_30485 [QHY99437.1]
PL1 (1): SSPS47_30320 (PeL) [QHY99404.1]
PL6 (1): SSPS47_04605 (CslB) [QHY94407.1]
PL7 (1): SSPS47_04610 [QHY94408.1]
PL8 (1): SSPS47_19405 (Xly2) [QHY97278.1]
PL9 (1): SSPS47_30325 (PelX) (fragment) [QHY99405.1]
PL17 (1): SSPS47_04630 [QHY94412.1]
PL31 (1): SSPS47_32590 [QHY99836.1]
PL41 (1): SSPS47_04615 [QHY94409.1]
PLnc (1): SSPS47_04625 [QHY94411.1]
CE1 (2): SSPS47_02780 [QHY94051.1]; SSPS47_01415 [QHY93782.1]
CE3+CBM13 (1): SSPS47_30025 (Abfb3) [QHY99350.1]
CE4 (2): SSPS47_18365 (Pgda2) [QHY97073.1]; SSPS47_31575 (Pgda4) [QHY99643.1]
CE7 (3): SSPS47_00630 (Axea1) [QHY93634.1]; SSPS47_30865 (Axea2) [QHY99512.1]; SSPS47_32740 (Axea3) [QHY99866.1]
CE9 (2): SSPS47_14740 (Naga2) [QHY96373.1]; SSPS47_03080 (Naga1) [QHY94111.1]
CE14 (3): SSPS47_22785 (Mshb2) [QHY97942.1]; SSPS47_22145 (McA) [QHY97814.1]; SSPS47_18395 (Mshb1) [QHY97079.1]
AA10 (7): SSPS47_06130 (Gbpa2) [QHY94702.1]; SSPS47_23220 (Gbpa4) [QHY98026.1]; SSPS47_02115 (Gbpa1) [QHY93921.1]; SSPS47_11125 (Gbpa3) [QHY95670.1]; SSPS47_00450 [QHY93600.1]; SSPS47_34205 (Gbpa5) [QHZ00153.1]; SSPS47_34990 (Gbpa6) [QHZ00310.1]
CBM2+GH18 (1): SSPS47_23910 (Chic2) [QHY98163.1]
CBM2+GH6 (1): SSPS47_34880 (Cbha2) [QHZ00288.1]
CBM3+GHnc (1): SSPS47_06125 (Mana1) [QHY94701.1]
CBM5+GH19 (1): SSPS47_34040 (Chia4) [QHZ00120.1]
CBM6 (8): SSPS47_01995 (Xynd1) [QHY93898.1]; SSPS47_09445 [QHY95347.1]; SSPS47_01280 (Ylii1) [QHY93755.1]; SSPS47_01725 (XynZ) [QHY93844.1]; SSPS47_30710 (Gdhb4) [QHY99482.1]; SSPS47_32700 (Xynd3) [QHY99858.1]; SSPS47_29915 (Ylii4) [QHY99329.1]; SSPS47_29920 (Ylii5) [QHY99330.1]
CBM6+CBM6 (1): SSPS47_32695 (Xyna2) [QHY99857.1]
CBM6+GH99 (1): SSPS47_09440 (Xyna1) [QHY95346.1]
CBM13 (1): SSPS47_22540 (Abfb2) [QHY97893.1]
CBM13+GH19 (1): SSPS47_34600 (Abfb4) [QHZ00232.1]
CBM13+GH62 (1): SSPS47_02165 (Abfb1) [QHY93931.1]
CBM16+GH18 (2): SSPS47_25595 [QHY98488.1]; SSPS47_22320 [QHY97849.1]
CBM32+CBM32 (2): SSPS47_02005 (fragment) [QHY93900.1]; SSPS47_30015 [QHY99348.1]
CBM32+CBM32+CBM32+CBM35+GH87 (1): SSPS47_26300 (Chia2) (fragment) [QHY98625.1]
CBM32+CBM32+GH16 (1): SSPS47_24970 (fragment) [QHY98369.1]
CBM32+GH55 (1): SSPS47_16215 [QHY96653.1]
CBM35 (3): SSPS47_01365 [QHY93772.1]; SSPS47_00530 [QHY93614.1]; SSPS47_14755 [QHY96376.1]
CBM48+GH13 (4): SSPS47_24270 (GlgB) [QHY98235.1]; SSPS47_28290 (TreZ) [QHY99008.1]; SSPS47_24420 (Glgx1) [QHY98265.1]; SSPS47_28310 (Glgx2) [QHY99012.1]
CBM50 (1): SSPS47_26765 [QHY98714.1]
CBM50+GHnc (1): SSPS47_26900 [QHY98740.1]
CBM67+GH78 (1): SSPS47_34445 [QHZ00201.1]
CBM67+GH78+CBM67 (1): SSPS47_30890 [QHY99517.1]
CBMnc (2): SSPS47_02290 [QHY93956.1]; SSPS47_02365 [QHY93971.1]
CBMnc+GH92 (1): SSPS47_28000 [QHY98950.1]